Protoporphyrin-IX biosynthesis in Cerasibacillus terrae

Class: Porphyrin-containing compound metabolism. Proteins placed by automatic annotation (unreviewed entries).

Sub-pathway: 5-aminolevulinate from L-glutamyl-tRNA(Glu)
Step 1 of 2: glutamyl-tRNA reductase (EC 1.2.1.70). Genes: hemA (FHP05_12245, A0A5C8NN32)
  (S)-4-amino-5-oxopentanoate + tRNA(Glu) + NADP(+) = L-glutamyl-tRNA(Glu) + NADPH + H(+) [RHEA:12344]
Step 2 of 2: glutamate-1-semialdehyde 2,1-aminomutase (EC 5.4.3.8). Genes: hemL (FHP05_12270, A0A5C8NP19)
  (S)-4-amino-5-oxopentanoate = 5-aminolevulinate [RHEA:14265]

Sub-pathway: coproporphyrinogen-III from 5-aminolevulinate
Step 1 of 4: porphobilinogen synthase (EC 4.2.1.24). Genes: hemB (FHP05_12265, A0A5C8NNA8)
  2 5-aminolevulinate = porphobilinogen + 2 H2O + H(+) [RHEA:24064]
Step 3 of 4: uroporphyrinogen-III synthase (EC 4.2.1.75). Genes: FHP05_12260 (A0A5C8NLH4)
  hydroxymethylbilane = uroporphyrinogen III + H2O [RHEA:18965]
Step 4 of 4: uroporphyrinogen decarboxylase (EC 4.1.1.37). Genes: hemE (FHP05_09940, A0A5C8NRM8)
  uroporphyrinogen III + 4 H(+) = coproporphyrinogen III + 4 CO2 [RHEA:19865]
